Organism: Cardamine hirsuta
Source: MapMan bin assignment (PLAZA 5.0)

Genes assigned to this bin (1):
- CARHR093830

MapMan bin: Vesicle trafficking > post-Golgi trafficking > vesicle tethering > Golgin-mediated tethering > golgin (CASP)
Identifier: 22.3.4.10.2
Parent bin: Vesicle trafficking > post-Golgi trafficking > vesicle tethering > Golgin-mediated tethering
